Protoheme biosynthesis in Candidatus Paraburkholderia kirkii UZHbot1

Class: Porphyrin-containing compound metabolism. Proteins placed by automatic annotation (unreviewed entries).

Sub-pathway: protoheme from protoporphyrin-IX
Step 1 of 1: protoporphyrin ferrochelatase (EC 4.98.1.1); coproporphyrin ferrochelatase (EC 4.99.1.9). Genes: hemH (BKIR_c10_6252, G4M2K3)
  heme b + 2 H(+) = protoporphyrin IX + Fe(2+) [RHEA:22584]
  Fe-coproporphyrin III + 2 H(+) = coproporphyrin III + Fe(2+) [RHEA:49572]

Not placed at a step:
Other members. Genes: BKIR_c46_0478 (G4MDP6)
